One subsystem of EMBL GEMs Corynebacterium kutscheri DSM 20755, a genome-scale metabolic model of Corynebacterium kutscheri DSM 20755: 3 reactions and 3 genes.
The model file names no subsystems; reactions are grouped by the subsystem or pathway that their identifiers have in BiGG, VMH, KEGG or MetaCyc, so a group may be only a fragment of its pathway.

1. Pyruvate carboxylase, EC 6.4.1.1
   ATP + Bicarbonate + Pyruvate -> ADP + H+ + Oxaloacetate + Phosphate  (cytosol)
   Genes: WP_046439617.1 or WP_046441195.1

2. Pyruvate dehydrogenase (dihydrolipoamide dehydrogenase) reversible, EC 1.8.1.4
   NAD+ + Dihydrolipoamide -> H+ + NADH + Lipoamide  (cytosol)
   Genes: WP_046438533.1

3. Oxoglutarate dehydrogenase (lipoamide), EC 1.2.4.2
   2-Oxoglutarate + H+ + Lipoamide <-> CO2 + S Succinyldihydrolipoamide  (cytosol)

Genes: WP_046439617.1, WP_046441195.1, WP_046438533.1

Subsystem: TCA cycle